Organism: Sphingomonas naasensis. Proteins placed by automatic annotation (unreviewed entries).

Sub-pathway: protein N(6)-(lipoyl)lysine from octanoyl-[acyl-carrier-protein]
Step 1 of 2: lipoyl(octanoyl) transferase (EC 2.3.1.181). Genes: lipB (E5A74_20445, A0A4S1W6L0)
  octanoyl-[ACP] + L-lysyl-[protein] = N(6)-octanoyl-L-lysyl-[protein] + holo-[ACP] + H(+) [RHEA:17665]
Step 2 of 2: lipoyl synthase (EC 2.8.1.8). Genes: lipA (E5A74_00355, A0A4S1WQN8)
  [[Fe-S] cluster scaffold protein carrying a second [4Fe-4S](2+) cluster] + N(6)-octanoyl-L-lysyl-[protein] + 2 oxidized [2Fe-2S]-[ferredoxin] + 2 S-adenosyl-L-methionine + 4 H(+) = [[Fe-S] cluster scaffold protein] + N(6)-[(R)-dihydrolipoyl]-L-lysyl-[protein] + 4 Fe(3+) + 2 hydrogen sulfide + 2 5'-deoxyadenosine + 2 L-methionine + 2 reduced [2Fe-2S]-[ferredoxin] [RHEA:16585]

Pathway: protein lipoylation via endogenous pathway (protein modification) in Sphingomonas naasensis.
